Ribosome 50S subunit in Halodesulfurarchaeum formicicum HTSR1

Genome GCF_001767315.1 (Euryarchaeota); 17 of 33 orthologous groups present.

- RplA, Ribosomal protein L1 (COG0081): HTSR_RS05210 (WP_070364953.1, 212 aa)
- RplB, Ribosomal protein L2 (COG0090): HTSR_RS01620 (WP_070364297.1, 239 aa)
- RplC, Ribosomal protein L3 (COG0087): HTSR_RS01605 (WP_070364294.1, 337 aa)
- RplD, Ribosomal protein L4 (COG0088): HTSR_RS01610 (WP_070364295.1, 249 aa)
- RplE, Ribosomal protein L5 (COG0094): HTSR_RS01670 (WP_070364307.1, 174 aa)
- RplF, Ribosomal protein L6P/L9E (COG0097): HTSR_RS01685 (WP_070364310.1, 178 aa)
- RplJ, Ribosomal protein L10 (COG0244): HTSR_RS05215 (WP_070364954.1, 347 aa)
- RplK, Ribosomal protein L11 (COG0080): HTSR_RS05205 (WP_070364952.1, 158 aa)
- RplM, Ribosomal protein L13 (COG0102): HTSR_RS03790 (WP_070364696.1, 145 aa)
- RplN, Ribosomal protein L14 (COG0093): HTSR_RS01655 (WP_070364304.1, 132 aa)
- RplO, Ribosomal protein L15 (COG0200): HTSR_RS01715 (WP_070364316.1, 154 aa)
- RplP, Ribosomal protein L16/L10AE (COG0197): HTSR_RS01195 (WP_070364218.1, 176 aa)
- RplR, Ribosomal protein L18 (COG0256): HTSR_RS01700 (WP_070364313.1, 185 aa)
- RplV, Ribosomal protein L22 (COG0091): HTSR_RS01630 (WP_070364299.1, 156 aa)
- RplW, Ribosomal protein L23 (COG0089): HTSR_RS01615 (WP_070364296.1, 84 aa)
- RplX, Ribosomal protein L24 (COG0198): HTSR_RS01660 (WP_070364305.1, 118 aa)
- RpmD, Ribosomal protein L30/L7E (COG1841): HTSR_RS01710 (WP_070364315.1, 154 aa)
Not found in this genome: RplI (COG0359), RplL (COG0222), RplQ (COG0203), RplS (COG0335), RplT (COG0292), RplU (COG0261), RplY (COG1825), RpmA (COG0211), RpmB (COG0227), RpmC (COG0255), RpmE (COG0254), RpmF (COG0333), RpmG (COG0267), RpmH (COG0230), RpmI (COG0291), RpmJ (COG0257)
